L-arginine degradation via ADI pathway in Treponema pedis str. T A4

Class: Amino-acid degradation. Proteins placed by automatic annotation (unreviewed entries).

Sub-pathway: carbamoyl phosphate from L-arginine
Step 1 of 2: arginine deiminase (EC 3.5.3.6). Genes: arcA (TPE_0003, S6A2A1)
  L-arginine + H2O = L-citrulline + NH4(+) [RHEA:19597]
